Organism: Streptomyces smaragdinus. Proteins placed by automatic annotation (unreviewed entries).

Sub-pathway: phosphatidylethanolamine from CDP-diacylglycerol
Step 2 of 2: phosphatidylserine decarboxylase (EC 4.1.1.65). Genes: psd (SRB5_27060, A0A7K0CGG2)
  a 1,2-diacyl-sn-glycero-3-phospho-L-serine + H(+) = a 1,2-diacyl-sn-glycero-3-phosphoethanolamine + CO2 [RHEA:20828]

Pathway: phosphatidylethanolamine biosynthesis (phospholipid metabolism) in Streptomyces smaragdinus.
